Pathway: Other glycan degradation - Flaviflexus ciconiae
KEGG pathway flh00511
Organism: Flaviflexus ciconiae (Prokaryotes > Bacteria > Actinomycetota > Flaviflexus)
Projected from a reference pathway through KEGG orthologs, so not all of it need apply to this organism.
Class: Metabolism > Glycan biosynthesis and metabolism

Genes:
EJ997_01385: hypothetical protein [K01186; EC 3.2.1.18]
